Coenzyme A biosynthesis in Vibrio rumoiensis 1S-45

Class: Cofactor biosynthesis. Proteins placed by automatic annotation (unreviewed entries).

Sub-pathway: CoA from (R)-pantothenate
Step 1 of 5: pantothenate kinase (EC 2.7.1.33). Genes: coaA (A1QC_10165, A0A1E5E1B3)
  (R)-pantothenate + ATP = (R)-4'-phosphopantothenate + ADP + H(+) [RHEA:16373]
Step 3 of 5: phosphopantothenoylcysteine decarboxylase (EC 4.1.1.36); phosphopantothenate--cysteine ligase (CTP) (EC 6.3.2.5). Genes: coaBC (A1QC_04275, A0A1E5E618)
  N-[(R)-4-phosphopantothenoyl]-L-cysteine + H(+) = (R)-4'-phosphopantetheine + CO2 [RHEA:16793]
  (R)-4'-phosphopantothenate + L-cysteine + CTP = N-[(R)-4-phosphopantothenoyl]-L-cysteine + CMP + diphosphate + H(+) [RHEA:19397]
Step 4 of 5: pantetheine-phosphate adenylyltransferase (EC 2.7.7.3). Genes: coaD (A1QC_04300, A0A1E5E620)
  (R)-4'-phosphopantetheine + ATP + H(+) = 3'-dephospho-CoA + diphosphate [RHEA:19801]
Step 5 of 5: dephospho-CoA kinase (EC 2.7.1.24). Genes: coaE (A1QC_01560, A0A1E5E1F2)
  3'-dephospho-CoA + ATP = ADP + CoA + H(+) [RHEA:18245]
